Protein export - Runella rosea
KEGG pathway run03060
Organism: Runella rosea (Prokaryotes > Bacteria > Bacteroidota > Runella)
Genes are placed on KEGG's reference pathway by orthology. The organism may not use every step.
Class: Genetic Information Processing > Folding, sorting and degradation

Genes
- DR864_17235: preprotein translocase subunit SecY [K03076]
- DR864_02965: preprotein translocase subunit SecG [K03075]
- DR864_19215: protein translocase subunit SecDF [K12257]
- yajC (DR864_09755): preprotein translocase subunit YajC [K03210]
- DR864_07285: membrane protein insertase YidC [K03217]
- DR864_08680: preprotein translocase subunit SecA [K03070; EC 7.4.2.8]
- DR864_26195: signal recognition particle protein [K03106; EC 3.6.5.4]
- DR864_16555: signal recognition particle-docking protein FtsY [K03110]
- DR864_10545: twin-arginine translocase TatA/TatE family subunit [K03116]
- tatC (DR864_19725): twin-arginine translocase subunit TatC [K03118]
- lepB (DR864_20800): signal peptidase I [K03100; EC 3.4.21.89]
- DR864_25610: signal peptidase I [K03100; EC 3.4.21.89]
- DR864_18510: lipoprotein signal peptidase [K03101; EC 3.4.23.36]
